Organism: Oryza nivara

Inferred computationally, by protein orthology, from the curated rice pathway; names of forms and residue numbers follow that pathway's proteins.

Steps (the source gives no order; links and order are inferred where one step's product is used by another):

Step 1: SnRK2 + ATP => phospho-SnRK2 + ADP
Reaction: ATP + SnRK2 → ADP + phospho-SnRK2
Takes place in: cytosol
Enzyme or catalyst: SnRK2, protein kinase activity
Where:
  SnRK2 = any of ONIVA12G16010, ONIVA11G15240
  phospho-SnRK2 = any of phospho-ONIVA12G16010, phospho-ONIVA11G15240, phospho-ONIVA03G36740
  phospho-ONIVA12G16010: with phosphorylated residue
  phospho-ONIVA11G15240: with phosphorylated residue
  phospho-ONIVA03G36740: with phosphorylated residue
Followed by: step 3

Step 2: CPK6-like + 6 Ca++ -> activated CPK6-like
Reaction: 4 Ca2+ + CPK6 like → Activated CPK6 like
Takes place in: cytosol
Negative regulators: PP2C
Where:
  CPK6 like = any of ONIVA04G22240, ONIVA02G31150
  Activated CPK6 like = complex of 4 Ca2+, CPK6 like
  PP2C = any of ONIVA03G13160, ONIVA05G24850, ONIVA01G42000, ONIVA12G16690, ONIVA05G29850
Followed by: step 3

Step 3: SLAC1-like + ATP => phospho-SLAC1-like + ATP
Reaction: ATP [cytosol] + ONIVA04G21040 [plasma membrane] → ADP [cytosol] + phospho-ONIVA04G21040 [plasma membrane]
Enzyme or catalyst: phospho-SnRK2 [cytosol], protein kinase activity
Activators (+): Activated CPK6 like [cytosol]
Where:
  phospho-ONIVA04G21040: with phosphorylated residue

Step 4: PP2C and SAPK8 form an PP2C:SAPK8 complex
Reaction: PP2C + SnRK2 → PP2C:SnRK2 heterodimer
Takes place in: cytosol
Where:
  PP2C:SnRK2 heterodimer = complex of PP2C, SnRK2

Step 5: KAT1-like + ATP -> phospho-KAT1-like + ADP
Reaction: ONIVA02G11550 [plasma membrane] + ATP [cytosol] → ADP [cytosol] + phospho-ONIVA02G11550 [plasma membrane]
Where:
  phospho-ONIVA02G11550: with phosphorylated residue

Members (12): ONIVA01G42000, ONIVA02G11550, ONIVA02G31150, ONIVA03G13160, ONIVA03G36740, ONIVA04G21040, ONIVA04G22240, ONIVA05G24850, ONIVA05G29850, ONIVA11G15240, ONIVA12G16010, ONIVA12G16690

Name of the pathway: Abscisic acid (ABA) mediated signaling
Plant Reactome R-ONI-3899351; GO: abscisic acid-activated signaling pathway (GO:0009738)

Part of: ABA biosynthesis and mediated signaling; Response to Drought; HSFA7/ HSFA6B-regulatory network-induced by drought and ABA.; Response to salinity